EMBL GEMs Desulfotomaculum geothermicum DSM 3669: Fatty acid synthesis
Organism: Desulfotomaculum geothermicum DSM 3669
3 reactions and 2 genes.
The model file names no subsystems; reactions are grouped by the subsystem or pathway that their identifiers have in BiGG, VMH, KEGG or MetaCyc, so a group may be only a fragment of its pathway.

1. B-ketoacyl synthetase (octadecanoate), EC 2.3.1.41
   Acetyl-CoA + 23 H+ + 8 Malonyl-CoA + 16 NADPH → 8 CO2 + 9 CoA + 7 H2O + 16 NADP+ + Octadecanoate (n-C18:0)  (cytosol)
   Genes: WP_092482385.1 and WP_092482390.1

2. B-ketoacyl synthetase (n-C18:1)
   Acetyl-CoA + 22 H+ + 8 Malonyl-CoA + 15 NADPH → 8 CO2 + 9 CoA + 7 H2O + 15 NADP+ + Octadecenoate (n-C18:1)  (cytosol)
   Genes: WP_092482385.1 and WP_092482390.1

3. B-ketoacyl synthetase (n-C16:1)
   Acetyl-CoA + 19 H+ + 7 Malonyl-CoA + 13 NADPH → 7 CO2 + 8 CoA + 6 H2O + Hexadecenoate (n-C16:1) + 13 NADP+  (cytosol)
   Genes: WP_092482385.1 and WP_092482390.1